MapMan bin: Lipid metabolism > phytosterol biosynthesis > plant sterol pathway > sterol C-24 methyltransferase
Species: Vanilla planifolia
Database: MapMan bin assignment (PLAZA 5.0)
Identifier: 5.5.1.1
Parent bin: Lipid metabolism > phytosterol biosynthesis > plant sterol pathway

Genes assigned to this bin (3):
- HPP92_014431
- HPP92_023572
- HPP92_021077
